MapMan bin: Protein homeostasis > ubiquitin-proteasome system > ubiquitin-fold protein conjugation > Cullin-based ubiquitylation complexes > SKP1-CUL1-FBX (SCF) E3 ubiquitin ligase complexes > UBQ-E2-recruiting component RBX1
Species: Marchantia polymorpha
Database: MapMan bin assignment (PLAZA 5.0)
Identifier: 19.2.2.8.1.3
Parent bin: Protein homeostasis > ubiquitin-proteasome system > ubiquitin-fold protein conjugation > Cullin-based ubiquitylation complexes > SKP1-CUL1-FBX (SCF) E3 ubiquitin ligase complexes

Genes assigned to this bin (1):
- Mapoly0112s0013
